Styrene degradation in Anaerotruncus sp. AT3 (metagenomic species pangenome msp_0297)
Subsystem of Gut microbiome atlas model msp_0297, a genome-scale metabolic model of Anaerotruncus sp. AT3 (metagenomic species pangenome msp_0297). It holds 3 reactions.
The model file names no subsystems; reactions are grouped by the subsystem or pathway that their identifiers have in BiGG, VMH, KEGG or MetaCyc, so a group may be only a fragment of its pathway.

1. AMID5 (rxn03839), EC 3.5.1.4
   H2O + Acrylamide → NH3 + Acrylate  (cytosol)

2. rxn03799, EC 2.8.3.12
   Acetyl-CoA + Acrylate ⇌ Acetate + Acrylyl-CoA  (cytosol)

3. rxn03798, EC 2.8.3.1
   Acetate + Lactoyl-CoA ⇌ Acetyl-CoA + L-Lactate  (cytosol)